Pathway: Sulfur relay system - Portunus trituberculatus (swimming crab)
KEGG pathway ptru04122
Organism: Portunus trituberculatus (swimming crab) (Eukaryotes > Animals > other Arthropods > Crustaceans)
The steps and any description are KEGG's general ones. This genome's genes are matched to them by orthology.
Class: Genetic Information Processing > Folding, sorting and degradation

Ubiquitin and ubiquitin-like proteins (Ubls) are signalling messengers that control many cellular functions, such as cell proliferation, apoptosis, and DNA repair. It is suggested that Ub-protein modification evolved from prokaryotic sulfurtransfer systems. Molybdenum cofactor (Moco) and thiamin are sulfur-containing cofactors whose biosynthesis includes a key sulfur transfer step that uses unique sulfur carrier proteins, MoaD and ThiS. Ubiquitin, MoaD, and ThiS are all structurally related proteins whose C-termini are activated through adenylation by homologous E1-like enzymes. s2T biosynthesis may share similar chemistry with Moco and thiamin synthesis. In Saccharomyces cerevisiae, Urm1 and Uba4 function as part of a ubl protein conjugation system, though they have sequence homology to bacterial sulfur-transfer enzymes and the ability to function in sulfur transfer.

Interactions and regulation (reference wiring, genes placed by orthology):
  Ctu1 activates Ctu2.
  Nfs1 activates Uba4.
  Urm1 activates Uba4.

Genes:
  Nfs1 (123507526): cysteine desulfurase, mitochondrial-like [K04487; EC 2.8.1.7]
  Urm1 (123506963): ubiquitin-related modifier 1 homolog [K12161]
  Uba4 (123507421): adenylyltransferase and sulfurtransferase MOCS3-like [K11996; EC 2.7.7.80, 2.8.1.11]
  Ctu1 (123516854): cytoplasmic tRNA 2-thiolation protein 1-like isoform X1 [K14168; EC 2.7.7.-]
  Ctu2 (123503659): cytoplasmic tRNA 2-thiolation protein 2-A-like [K14169]
